Organism: Monoglobus pectinilyticus. Proteins placed by automatic annotation (unreviewed entries).

Member: purine-nucleoside phosphorylase (EC 2.4.2.1). Genes: B9O19_02197 (A0A2K9P5T7)
  a purine 2'-deoxy-D-ribonucleoside + phosphate = a purine nucleobase + 2-deoxy-alpha-D-ribose 1-phosphate [RHEA:36431]

Pathway: purine nucleoside salvage (purine metabolism) in Monoglobus pectinilyticus.
